Organism: Venturia nashicola. Proteins placed by automatic annotation (unreviewed entries).

Sub-pathway: 2-dehydro-3-deoxy-D-gluconate from pectin
Step 1 of 5: pectinesterase (EC 3.1.1.11). Genes: E6O75_ATG04870 (A0A4Z1PEY5)
  [(1->4)-alpha-D-galacturonosyl methyl ester](n) + n H2O = [(1->4)-alpha-D-galacturonosyl](n) + n methanol + n H(+) [RHEA:22380]

Not placed at a step:
Other members. Genes: E6O75_ATG07820 (A0A4Z1P5C1), E6O75_ATG04422 (A0A4Z1P7X4)

Pathway: pectin degradation (glycan metabolism) in Venturia nashicola.
